Organism: Ananas comosus
Source: MapMan bin assignment (PLAZA 5.0)

Genes assigned to this bin (2):
- Aco021618
- LOC109724273 (oxysterol-binding protein-related protein 3A-like)

MapMan bin: Lipid metabolism > lipid trafficking > endoplasmic reticulum-plasma membrane lipid transfer > lipid transfer protein (ORP3a)
Identifier: 5.8.1.1
Parent bin: Lipid metabolism > lipid trafficking > endoplasmic reticulum-plasma membrane lipid transfer
